Very-Long-Chain Acyl-CoA Dehydrogenase Deficiency (VLCAD) (SMP0125741)

Organism: Homo sapiens
Category: Metabolite Pathway / Disease

Reactions among these elements:
1. 3-Hydroxybutyryl-CoA <=> Crotonoyl-CoA + Water; catalysed by Enoyl-CoA hydratase, mitochondrial (ECHS1)
2. 3-Hydroxybutyryl-CoA + NAD <=> Acetoacetyl-CoA + NADH + Hydrogen Ion; catalysed by Trifunctional enzyme, mitochondrial (HADHA, HADHB)
3. 3-Hydroxydecanoyl-CoA + NAD <=> 3-Oxodecanoyl-CoA + Hydrogen Ion + NADH; catalysed by Trifunctional enzyme, mitochondrial (HADHA, HADHB)
4. 3-Hydroxydecanoyl-CoA <=> (2E)-Decenoyl-CoA + Water; catalysed by Enoyl-CoA hydratase, mitochondrial (ECHS1), Trifunctional enzyme, mitochondrial (HADHA, HADHB)
5. 3-Hydroxydodecanoyl-CoA + NAD <=> 3-Oxododecanoyl-CoA + NADH + Hydrogen Ion; catalysed by Trifunctional enzyme, mitochondrial (HADHA, HADHB)
6. 3-Hydroxydodecanoyl-CoA => (2E)-Tetradecenoyl-CoA + Water; catalysed by Enoyl-CoA hydratase, mitochondrial (ECHS1)
7. 3-Hydroxyhexadecanoyl-CoA + NAD <=> 3-Oxohexadecanoyl-CoA + NADH + Hydrogen Ion; catalysed by Trifunctional enzyme, mitochondrial (HADHA, HADHB)
8. 3-Hydroxyhexadecanoyl-CoA <=> (2E)-Hexadecenoyl-CoA + Water; catalysed by Enoyl-CoA hydratase, mitochondrial (ECHS1), Trifunctional enzyme, mitochondrial (HADHA, HADHB)
9. 3-Hydroxyhexanoyl-CoA + NAD <=> 3-Oxohexanoyl-CoA + NADH + Hydrogen Ion; catalysed by Trifunctional enzyme, mitochondrial (HADHA, HADHB)
10. 3-Hydroxyhexanoyl-CoA <=> (2E)-Hexenoyl-CoA + Water; catalysed by Enoyl-CoA hydratase, mitochondrial (ECHS1)
11. 3-Hydroxyoctanoyl-CoA + NAD <=> 3-Oxooctanoyl-CoA + Hydrogen Ion + NADH; catalysed by Trifunctional enzyme, mitochondrial (HADHA, HADHB)
12. 3-Hydroxyoctanoyl-CoA <=> (2E)-Octenoyl-CoA + Water; catalysed by Enoyl-CoA hydratase, mitochondrial (ECHS1), Trifunctional enzyme, mitochondrial (HADHA, HADHB)
13. 3-Hydroxytetradecanoyl-CoA + NAD <=> 3-Oxotetradecanoyl-CoA + NADH + Hydrogen Ion; catalysed by Trifunctional enzyme, mitochondrial (HADHA, HADHB)
14. 3-Hydroxytetradecanoyl-CoA <=> (2E)-Tetradecenoyl-CoA + Water; catalysed by Enoyl-CoA hydratase, mitochondrial (ECHS1), Trifunctional enzyme, mitochondrial (HADHA, HADHB)
15. Octanoyl-CoA + Acetyl-CoA <=> 3-Oxodecanoyl-CoA + Coenzyme A; catalysed by Acetyl-CoA acyltransferase (ACAA2), 3-ketoacyl-CoA thiolase, mitochondrial (ACAA2), Trifunctional enzyme, mitochondrial (HADHA, HADHB)
16. Decanoyl-CoA + Acetyl-CoA => 3-Oxododecanoyl-CoA + Coenzyme A; catalysed by Acetyl-CoA acyltransferase (ACAA2), 3-ketoacyl-CoA thiolase, mitochondrial (ACAA2), Trifunctional enzyme, mitochondrial (HADHA, HADHB)
17. Tetradecanoyl-CoA  + Acetyl-CoA <=> 3-Oxohexadecanoyl-CoA + Coenzyme A; catalysed by Acetyl-CoA acyltransferase (ACAA2), 3-ketoacyl-CoA thiolase, mitochondrial (ACAA2), Trifunctional enzyme, mitochondrial (HADHA, HADHB), Acetyl-CoA acetyltransferase, mitochondrial
18. Acetyl-CoA + Butyryl-CoA => 3-Oxohexanoyl-CoA + Coenzyme A; catalysed by Acetyl-CoA acyltransferase (ACAA2), 3-ketoacyl-CoA thiolase, mitochondrial (ACAA2), Acetyl-CoA acetyltransferase, mitochondrial (ACAT1)
19. Acetyl-CoA + Hexanoyl-CoA <=> 3-Oxooctanoyl-CoA + Coenzyme A; catalysed by Acetyl-CoA acyltransferase (ACAA2), 3-ketoacyl-CoA thiolase, mitochondrial (ACAA2), Trifunctional enzyme, mitochondrial (HADHA, HADHB)
20. Lauroyl-CoA + Acetyl-CoA => 3-Oxotetradecanoyl-CoA + Coenzyme A; catalysed by Acetyl-CoA acyltransferase (ACAA2), 3-ketoacyl-CoA thiolase, mitochondrial (ACAA2), Trifunctional enzyme, mitochondrial (HADHA, HADHB)
21. 2 Acetyl-CoA <=> Acetoacetyl-CoA + Coenzyme A; catalysed by Acetyl-CoA acetyltransferase, mitochondrial (ACAT1), 3-ketoacyl-CoA thiolase, mitochondrial (ACAA2)
22. 2 Acetyl-CoA <=> Acetoacetyl-CoA; catalysed by Acetyl-CoA acetyltransferase, mitochondrial (ACAT1)
23. Glutaryl-CoA => Crotonoyl-CoA + Carbon dioxide; catalysed by Glutaryl-CoA dehydrogenase, mitochondrial (GCDH)
24. Butyryl-CoA + electron-transfer flavoprotein <=> Crotonoyl-CoA + Reduced electron-transfer flavoprotein; catalysed by Short-chain specific acyl-CoA dehydrogenase, mitochondrial (ACADS), Short/branched chain specific acyl-CoA dehydrogenase, mitochondrial (ACADSB), Medium-chain specific acyl-CoA dehydrogenase, mitochondrial (ACADM), Long-chain specific acyl-CoA dehydrogenase, mitochondrial (ACADL)
25. Tetradecanoyl-CoA  + electron-transfer flavoprotein => (2E)-Tetradecenoyl-CoA + Reduced electron-transfer flavoprotein; catalysed by Long-chain specific acyl-CoA dehydrogenase, mitochondrial (ACADL), Medium-chain specific acyl-CoA dehydrogenase, mitochondrial (ACADM)
26. Decanoyl-CoA + electron-transfer flavoprotein => (2E)-Decenoyl-CoA + Reduced electron-transfer flavoprotein; catalysed by Long-chain specific acyl-CoA dehydrogenase, mitochondrial (ACADL), Medium-chain specific acyl-CoA dehydrogenase, mitochondrial (ACADM)
27. Octanoyl-CoA + electron-transfer flavoprotein => (2E)-Octenoyl-CoA + Reduced electron-transfer flavoprotein; catalysed by Long-chain specific acyl-CoA dehydrogenase, mitochondrial (ACADL), Medium-chain specific acyl-CoA dehydrogenase, mitochondrial (ACADM)
28. Hexanoyl-CoA + electron-transfer flavoprotein => (2E)-Hexenoyl-CoA + Reduced electron-transfer flavoprotein; catalysed by Long-chain specific acyl-CoA dehydrogenase, mitochondrial (ACADL), Medium-chain specific acyl-CoA dehydrogenase, mitochondrial (ACADM), Short/branched chain specific acyl-CoA dehydrogenase, mitochondrial (ACADSB), Short-chain specific acyl-CoA dehydrogenase, mitochondrial (ACADS)
29. Lauroyl-CoA + electron-transfer flavoprotein => (2E)-Tetradecenoyl-CoA + Reduced electron-transfer flavoprotein; catalysed by Long-chain specific acyl-CoA dehydrogenase, mitochondrial (ACADL), Medium-chain specific acyl-CoA dehydrogenase, mitochondrial (ACADM)
30. Lauroyl-CoA + electron-transfer flavoprotein => (2E)-Decenoyl-CoA + Reduced electron-transfer flavoprotein; catalysed by Long-chain specific acyl-CoA dehydrogenase, mitochondrial (ACADL), Medium-chain specific acyl-CoA dehydrogenase, mitochondrial (ACADM)
31. Glutaryl-CoA + electron-transfer flavoprotein => Crotonoyl-CoA + Reduced electron-transfer flavoprotein + Carbon dioxide; catalysed by Glutaryl-CoA dehydrogenase, mitochondrial (GCDH)

Proteins:
Carnitine O-palmitoyltransferase 2, mitochondrial (CPT2, P23786); Enoyl-CoA hydratase, mitochondrial (ECHS1, P30084); Trifunctional enzyme subunit alpha, mitochondrial (HADHA, P40939); Trifunctional enzyme subunit beta, mitochondrial (HADHB, P55084); 3-ketoacyl-CoA thiolase, mitochondrial (ACAA2, P42765); Carnitine O-palmitoyltransferase 1, liver isoform (CPT1A, P50416); Long-chain-fatty-acid--CoA ligase 1 (ACSL1, P33121); Long-chain specific acyl-CoA dehydrogenase, mitochondrial (ACADL, P28330); Medium-chain specific acyl-CoA dehydrogenase, mitochondrial (ACADM, P11310); Short/branched chain specific acyl-CoA dehydrogenase, mitochondrial (ACADSB, P45954); Short-chain specific acyl-CoA dehydrogenase, mitochondrial (ACADS, P16219); Acetyl-CoA acetyltransferase, mitochondrial (ACAT1, P24752); Glutaryl-CoA dehydrogenase, mitochondrial (GCDH, Q92947); Very long-chain specific acyl-CoA dehydrogenase, mitochondrial (ACADVL, P49748)

Compounds and other labels in the diagram:
(2E)-Decenoyl-CoA; (2E)-Hexadecenoyl-CoA; (2E)-Hexenoyl-CoA; (2E)-Octenoyl-CoA; (2E)-Tetradecenoyl-CoA; 3-Hydroxybutyryl-CoA; 3-Hydroxydecanoyl-CoA; 3-Hydroxydodecanoyl-CoA; 3-Hydroxyhexadecanoyl-CoA; 3-Hydroxyhexanoyl-CoA; 3-Hydroxyoctanoyl-CoA; 3-Hydroxytetradecanoyl-CoA; 3-Oxodecanoyl-CoA; 3-Oxododecanoyl-CoA; 3-Oxohexadecanoyl-CoA; 3-Oxohexanoyl-CoA; 3-Oxooctanoyl-CoA; 3-Oxotetradecanoyl-CoA; Acetoacetyl-CoA; Acetyl-CoA; Adenosine monophosphate; Adenosine triphosphate; Butyryl-CoA; Carbon dioxide; Coenzyme A; Crotonoyl-CoA; Decanoyl-CoA; electron-transfer flavoprotein; Elongation; FAD; Fatty acid; Glutaryl-CoA; Hexanoyl-CoA; Hydrogen Ion; L-Carnitine; L-Palmitoylcarnitine; Lauroyl-CoA; Magnesium; NAD; NADH; Octanoyl-CoA; Palmitic acid; Pyrophosphate; Reduced electron-transfer flavoprotein; Tetradecanoyl-CoA ; Water

Summary:
Very long-chain acyl-CoA dehydrogenase deficiency (VLCAD), also called ACADL and VLCAD, is a rare inborn error of metabolism (IEM) and autosomal recessive disorder, which is caused by a defective very long-chain specific acyl-CoA dehydrogenase. Very long-chain specific acyl-CoA dehydrogenase breakdown certain fats to energy. This disorder is characterized by a large accumulation of fatty acids such as L-Palmitoylcarnitine in the mitochondria. Symptoms of the disorder include muscle weakness, lethargy (lack of energy) and hypoglycemia (low blood sugar). Treatment with diet modifications such as consuming supplemental calories is suggested. It is estimated that very long-chain acyl-CoA dehydrogenase deficiency affects 1 in 40,000 to 120,000 individuals.

References:
PMID 23238219, PMID 19047759, PMID 9600456, PMID 1988962, PMID 1961767, PMID 9073515, PMID 25125611, PMID 26000322, PMID 8135828, PMID 7918661, PMID 14702039, PMID 9259266